Pathway: Lipoic acid metabolism - Symphalangus syndactylus (siamang)
KEGG pathway ssyn00785
Organism: Symphalangus syndactylus (siamang) (Eukaryotes > Animals > Mammals > Primates)
Genes are placed on KEGG's reference pathway by orthology. The organism may not use every step.
Class: Metabolism > Metabolism of cofactors and vitamins

Pyruvate oxidation, pyruvate => acetyl-CoA (module M00307, complete in this genome):
Step 1: Pyruvate + Thiamin diphosphate => 2-(alpha-Hydroxyethyl)thiamine diphosphate. Pyruvate + Thiamin diphosphate <=> 2-(alpha-Hydroxyethyl)thiamine diphosphate + CO2 (R00014, EC 1.2.4.1). Catalysed by pyruvate dehydrogenase E1 component subunit alpha: PDHA1 (129475487), PDHA2 (129491695); pyruvate dehydrogenase E1 component subunit beta: PDHB (129479610).
Step 2: 2-(alpha-Hydroxyethyl)thiamine diphosphate + Enzyme N6-(lipoyl)lysine <=> [Dihydrolipoyllysine-residue acetyltransferase] S-acetyldihydrolipoyllysine + Thiamin diphosphate (R03270, EC 1.2.4.1). Catalysed by pyruvate dehydrogenase E1 component subunit alpha: PDHA1, PDHA2; pyruvate dehydrogenase E1 component subunit beta: PDHB.
Step 3: [Dihydrolipoyllysine-residue acetyltransferase] S-acetyldihydrolipoyllysine => Acetyl-CoA + Enzyme N6-(dihydrolipoyl)lysine. Acetyl-CoA + Enzyme N6-(dihydrolipoyl)lysine <=> CoA + [Dihydrolipoyllysine-residue acetyltransferase] S-acetyldihydrolipoyllysine (R02569, EC 2.3.1.12). Catalysed by pyruvate dehydrogenase E2 component (dihydrolipoyllysine-residue acetyltransferase): DLAT (129479649).
- Alternative to steps 1-3: Pyruvate => Acetyl-CoA. Pyruvate + CoA + NAD+ <=> Acetyl-CoA + CO2 + NADH + H+ (R00209, EC 1.2.1.104). Catalysed by pyruvate dehydrogenase E1 component subunit alpha: PDHA1, PDHA2; pyruvate dehydrogenase E1 component subunit beta: PDHB; dihydrolipoyl dehydrogenase: DLD (129484887); pyruvate dehydrogenase E2 component (dihydrolipoyllysine-residue acetyltransferase): DLAT.
Step 4: Enzyme N6-(dihydrolipoyl)lysine <=> Enzyme N6-(lipoyl)lysine. Enzyme N6-(dihydrolipoyl)lysine + NAD+ <=> Enzyme N6-(lipoyl)lysine + NADH + H+ (R07618, EC 1.8.1.4). Catalysed by dihydrolipoyl dehydrogenase: DLD.

Glycine cleavage system (module M00621, complete in this genome):
Step 1: Glycine + Lipoylprotein <=> [Protein]-S8-aminomethyldihydrolipoyllysine + CO2 (R03425, EC 1.4.4.2). Catalysed by glycine cleavage system P protein (glycine dehydrogenase): GLDC (129490402).
Step 2: [Protein]-S8-aminomethyldihydrolipoyllysine + Tetrahydrofolate <=> Dihydrolipoylprotein + 5,10-Methylenetetrahydrofolate + Ammonia (R04125, EC 2.1.2.10). Catalysed by glycine cleavage system T protein (aminomethyltransferase): AMT (129481933).
Step 3: Dihydrolipoylprotein <=> Lipoylprotein. Dihydrolipoylprotein + NAD+ <=> Lipoylprotein + NADH + H+ (R03815, EC 1.8.1.4). Catalysed by dihydrolipoyl dehydrogenase: DLD.
Step 4: From the substrate of step 2: Glycine + Tetrahydrofolate => Ammonia + 5,10-Methylenetetrahydrofolate. Glycine + Tetrahydrofolate + NAD+ <=> 5,10-Methylenetetrahydrofolate + Ammonia + CO2 + NADH + H+ (R01221, EC 1.4.1.27). Catalysed by glycine cleavage system P protein (glycine dehydrogenase): GLDC; dihydrolipoyl dehydrogenase: DLD; glycine cleavage system T protein (aminomethyltransferase): AMT; glycine cleavage system H protein: 129490456, GCSH (129493469).

Lipoic acid biosynthesis, animals and bacteria, octanoyl-ACP => dihydrolipoyl-H => dihydrolipoyl-E2 (module M00883, complete in this genome):
Step 1: Octanoyl-[acp] => [Glycine cleavage system H]-N6-octanoyl-L-lysine. Octanoyl-[acp] + Glycine cleavage system H <=> [Glycine cleavage system H]-N6-octanoyl-L-lysine + Acyl-carrier protein (R12428, EC 2.3.1.181). Catalysed by lipoyl(octanoyl) transferase 2: LIPT2 (129484614).
Step 2: [Glycine cleavage system H]-N6-octanoyl-L-lysine => Dihydrolipoylprotein. [Glycine cleavage system H]-N6-octanoyl-L-lysine + [Fe-S] cluster scaffold protein carrying a [4Fe-4S]2+ cluster + 2 S-Adenosyl-L-methionine + 2 Reduced [2Fe-2S] ferredoxin + 8 H+ <=> Dihydrolipoylprotein + [Fe-S] cluster scaffold protein + 2 Hydrogen sulfide + 4 Fe2+ + 2 L-Methionine + 2 5'-Deoxyadenosine + 2 Oxidized [2Fe-2S] ferredoxin (R12424, EC 2.8.1.8). Catalysed by lipoyl synthase: LIAS (129464997).
Step 3: Dihydrolipoylprotein => Enzyme N6-(dihydrolipoyl)lysine. Dihydrolipoylprotein + Lipoyl-carrier protein E2 <=> Glycine cleavage system H + Enzyme N6-(dihydrolipoyl)lysine (R12432, EC 2.3.1.204). Catalysed by lipoyltransferase 1: LIPT1 (129462414).

Lipoic acid biosynthesis, plants and bacteria, octanoyl-ACP => dihydrolipoyl-E2/H (module M00881, partly present):
Step 1: Octanoyl-[acp] => [Lipoyl-carrier protein E2]-N6-octanoyl-L-lysine. Octanoyl-[acp] + Lipoyl-carrier protein E2 <=> [Lipoyl-carrier protein E2]-N6-octanoyl-L-lysine + Acyl-carrier protein (R12427, EC 2.3.1.181). Catalysed by lipoyltransferase 1: LIPT1.
Step 2: [Lipoyl-carrier protein E2]-N6-octanoyl-L-lysine => Enzyme N6-(dihydrolipoyl)lysine. [Lipoyl-carrier protein E2]-N6-octanoyl-L-lysine + [Fe-S] cluster scaffold protein carrying a [4Fe-4S]2+ cluster + 2 S-Adenosyl-L-methionine + 2 Reduced [2Fe-2S] ferredoxin + 8 H+ <=> Enzyme N6-(dihydrolipoyl)lysine + [Fe-S] cluster scaffold protein + 2 Hydrogen sulfide + 4 Fe2+ + 2 L-Methionine + 2 5'-Deoxyadenosine + 2 Oxidized [2Fe-2S] ferredoxin (R12423, EC 2.8.1.8). Catalysed by lipoyl synthase: LIAS.
Step 3: From the substrate of step 1: Octanoyl-[acp] => [Glycine cleavage system H]-N6-octanoyl-L-lysine. Reaction R12428 (LIPT2), as in step 1 of module M00883.
Step 4: [Glycine cleavage system H]-N6-octanoyl-L-lysine => Dihydrolipoylprotein. Reaction R12424 (LIAS), as in step 2 of module M00883.

Further reactions:
- Links Enzyme N6-(dihydrolipoyl)lysine + 2-Methylpropanoyl-CoA and [Dihydrolipoyllysine-residue (2-methylpropanoyl)transferase] S-(2-methylpropanoyl)dihydrolipoyllysine. 2-Methylpropanoyl-CoA + Enzyme N6-(dihydrolipoyl)lysine <=> CoA + [Dihydrolipoyllysine-residue (2-methylpropanoyl)transferase] S-(2-methylpropanoyl)dihydrolipoyllysine (R02662, EC 2.3.1.168). Catalysed by 2-oxoisovalerate dehydrogenase E2 component (dihydrolipoyl transacylase): DBT (134734133).
- Links Enzyme N6-(dihydrolipoyl)lysine + (S)-2-Methylbutanoyl-CoA and [Dihydrolipoyllysine-residue (2-methylpropanoyl)transferase] S-(2-methylbutanoyl)dihydrolipoyllysine. (S)-2-Methylbutanoyl-CoA + Enzyme N6-(dihydrolipoyl)lysine <=> CoA + [Dihydrolipoyllysine-residue (2-methylpropanoyl)transferase] S-(2-methylbutanoyl)dihydrolipoyllysine (R03174, EC 2.3.1.168). Catalysed by 2-oxoisovalerate dehydrogenase E2 component (dihydrolipoyl transacylase): DBT.
- Links Enzyme N6-(dihydrolipoyl)lysine + 3-Methylbutanoyl-CoA and [Dihydrolipoyllysine-residue (2-methylpropanoyl)transferase] S-(3-methylbutanoyl)dihydrolipoyllysine. 3-Methylbutanoyl-CoA + Enzyme N6-(dihydrolipoyl)lysine <=> CoA + [Dihydrolipoyllysine-residue (2-methylpropanoyl)transferase] S-(3-methylbutanoyl)dihydrolipoyllysine (R04097, EC 2.3.1.168). Catalysed by 2-oxoisovalerate dehydrogenase E2 component (dihydrolipoyl transacylase): DBT.
- 2-Oxoglutarate + Thiamin diphosphate => 3-Carboxy-1-hydroxypropyl-ThPP. 2-Oxoglutarate + Thiamin diphosphate <=> 3-Carboxy-1-hydroxypropyl-ThPP + CO2 (R00621, EC 1.2.4.2). Catalysed by 2-oxoglutarate dehydrogenase E1 component: OGDHL (129480877), OGDH (129489960).
- 3-Carboxy-1-hydroxypropyl-ThPP + Enzyme N6-(lipoyl)lysine <=> [Dihydrolipoyllysine-residue succinyltransferase] S-succinyldihydrolipoyllysine + Thiamin diphosphate (R03316, EC 1.2.4.2). Catalysed by 2-oxoglutarate dehydrogenase E1 component: OGDHL, OGDH.
- Links Thiamin diphosphate + 3-Methyl-2-oxobutanoic acid and 2-Methyl-1-hydroxypropyl-ThPP. 3-Methyl-2-oxobutanoic acid + Thiamin diphosphate <=> 2-Methyl-1-hydroxypropyl-ThPP + CO2 (R07599, EC 1.2.4.4). Catalysed by 2-oxoisovalerate dehydrogenase E1 component subunit alpha: BCKDHA (129466425); 2-oxoisovalerate dehydrogenase E1 component subunit beta: BCKDHB (129480423).
- Links 2-Methyl-1-hydroxypropyl-ThPP + Enzyme N6-(lipoyl)lysine and Thiamin diphosphate + [Dihydrolipoyllysine-residue (2-methylpropanoyl)transferase] S-(2-methylpropanoyl)dihydrolipoyllysine. 2-Methyl-1-hydroxypropyl-ThPP + Enzyme N6-(lipoyl)lysine <=> [Dihydrolipoyllysine-residue (2-methylpropanoyl)transferase] S-(2-methylpropanoyl)dihydrolipoyllysine + Thiamin diphosphate (R07600, EC 1.2.4.4). Catalysed by 2-oxoisovalerate dehydrogenase E1 component subunit alpha: BCKDHA; 2-oxoisovalerate dehydrogenase E1 component subunit beta: BCKDHB.
- Links Thiamin diphosphate + 4-Methyl-2-oxopentanoate and 3-Methyl-1-hydroxybutyl-ThPP. 4-Methyl-2-oxopentanoate + Thiamin diphosphate <=> 3-Methyl-1-hydroxybutyl-ThPP + CO2 (R07601, EC 1.2.4.4). Catalysed by 2-oxoisovalerate dehydrogenase E1 component subunit alpha: BCKDHA; 2-oxoisovalerate dehydrogenase E1 component subunit beta: BCKDHB.
- Links 3-Methyl-1-hydroxybutyl-ThPP + Enzyme N6-(lipoyl)lysine and Thiamin diphosphate + [Dihydrolipoyllysine-residue (2-methylpropanoyl)transferase] S-(3-methylbutanoyl)dihydrolipoyllysine. 3-Methyl-1-hydroxybutyl-ThPP + Enzyme N6-(lipoyl)lysine <=> [Dihydrolipoyllysine-residue (2-methylpropanoyl)transferase] S-(3-methylbutanoyl)dihydrolipoyllysine + Thiamin diphosphate (R07602, EC 1.2.4.4). Catalysed by 2-oxoisovalerate dehydrogenase E1 component subunit alpha: BCKDHA; 2-oxoisovalerate dehydrogenase E1 component subunit beta: BCKDHB.
- Links Thiamin diphosphate + (S)-3-Methyl-2-oxopentanoic acid and 2-Methyl-1-hydroxybutyl-ThPP. (S)-3-Methyl-2-oxopentanoic acid + Thiamin diphosphate <=> 2-Methyl-1-hydroxybutyl-ThPP + CO2 (R07603, EC 1.2.4.4). Catalysed by 2-oxoisovalerate dehydrogenase E1 component subunit alpha: BCKDHA; 2-oxoisovalerate dehydrogenase E1 component subunit beta: BCKDHB.
- Links 2-Methyl-1-hydroxybutyl-ThPP + Enzyme N6-(lipoyl)lysine and Thiamin diphosphate + [Dihydrolipoyllysine-residue (2-methylpropanoyl)transferase] S-(2-methylbutanoyl)dihydrolipoyllysine. 2-Methyl-1-hydroxybutyl-ThPP + Enzyme N6-(lipoyl)lysine <=> [Dihydrolipoyllysine-residue (2-methylpropanoyl)transferase] S-(2-methylbutanoyl)dihydrolipoyllysine + Thiamin diphosphate (R07604, EC 1.2.4.4). Catalysed by 2-oxoisovalerate dehydrogenase E1 component subunit alpha: BCKDHA; 2-oxoisovalerate dehydrogenase E1 component subunit beta: BCKDHB.
- Thiamin diphosphate + 2-Oxoadipate => 4-Carboxy-1-hydroxybutyryl-ThPP. 2-Oxoadipate + Thiamin diphosphate <=> 4-Carboxy-1-hydroxybutyryl-ThPP + CO2 (R13166, EC 1.2.4.-). Catalysed by 2-oxoadipate dehydrogenase E1 component: DHTKD1 (129491928).
- 4-Carboxy-1-hydroxybutyryl-ThPP + Enzyme N6-(lipoyl)lysine <=> [Dihydrolipoyllysine-residue succinyltransferase] S-glutaryldihydrolipoyllysine + Thiamin diphosphate (R13167, EC 1.2.4.-). Catalysed by 2-oxoadipate dehydrogenase E1 component: DHTKD1.
- [Dihydrolipoyllysine-residue succinyltransferase] S-glutaryldihydrolipoyllysine => Enzyme N6-(dihydrolipoyl)lysine + Glutaryl-CoA. Glutaryl-CoA + Enzyme N6-(dihydrolipoyl)lysine <=> CoA + [Dihydrolipoyllysine-residue succinyltransferase] S-glutaryldihydrolipoyllysine (R02571, EC 2.3.1.61). Catalysed by 2-oxoglutarate dehydrogenase E2 component (dihydrolipoamide succinyltransferase): DLST (129487650).
- [Dihydrolipoyllysine-residue succinyltransferase] S-succinyldihydrolipoyllysine => Succinyl-CoA + Enzyme N6-(dihydrolipoyl)lysine. Succinyl-CoA + Enzyme N6-(dihydrolipoyl)lysine <=> CoA + [Dihydrolipoyllysine-residue succinyltransferase] S-succinyldihydrolipoyllysine (R02570, EC 2.3.1.61). Catalysed by 2-oxoglutarate dehydrogenase E2 component (dihydrolipoamide succinyltransferase): DLST.
- Lipoyl-AMP => Enzyme N6-(lipoyl)lysine. Lipoyl-AMP + Lipoyl-carrier protein E2 <=> Enzyme N6-(lipoyl)lysine + AMP (R12450). Catalysed by lipoyltransferase 1: LIPT1.

Modules complete in this genome:
- Glycine cleavage system (M00621)
- Pyruvate oxidation, pyruvate => acetyl-CoA (M00307)
- Lipoic acid biosynthesis, eukaryotes, octanoyl-ACP => dihydrolipoyl-H (M00882)
- Lipoic acid biosynthesis, animals and bacteria, octanoyl-ACP => dihydrolipoyl-H => dihydrolipoyl-E2 (M00883)
